MapMan bin: Enzyme classification > EC_1 oxidoreductases > EC_1.10 oxidoreductase acting on diphenol or related substance as donor
Species: Chenopodium quinoa
Database: MapMan bin assignment (PLAZA 5.0)
Identifier: 50.1.10
Parent bin: Enzyme classification > EC_1 oxidoreductases

Genes assigned to this bin (53):
- LOC110738710 (L-ascorbate oxidase homolog)
- LOC110740325 (L-ascorbate oxidase-like)
- LOC110711978 (L-ascorbate oxidase-like)
- LOC110714135 (laccase-6)
- LOC110684159 (laccase-3-like)
- LOC110740311 (L-ascorbate oxidase homolog)
- LOC110682250 (L-ascorbate oxidase homolog)
- LOC110711869 (L-ascorbate oxidase homolog)
- AUR62043019
- LOC110685807 (laccase-11-like)
- LOC110682551 (laccase-11-like)
- AUR62001969
- AUR62012314
- LOC110682254 (L-ascorbate oxidase homolog)
- LOC110731318 (L-ascorbate oxidase homolog)
- AUR62001968
- AUR62022400
- LOC110700301 (monocopper oxidase-like protein SKU5)
- LOC110684445 (laccase-7-like)
- LOC110688513 (laccase-3-like)
- AUR62043540
- LOC110701026 (L-ascorbate oxidase homolog)
- LOC110732740 (monocopper oxidase-like protein SKU5)
- LOC110736359 (L-ascorbate oxidase homolog)
- AUR62035242
- LOC110689374 (monocopper oxidase-like protein SKS1)
- LOC110703656 (L-ascorbate oxidase homolog)
- AUR62033563
- AUR62034767
- LOC110684160 (laccase-3-like)
- AUR62012724
- LOC110721631 (L-ascorbate oxidase homolog)
- LOC110699345 (laccase-12-like)
- LOC110704531 (monocopper oxidase-like protein SKU5)
- LOC110717796 (L-ascorbate oxidase-like)
- AUR62009985
- LOC110701028 (L-ascorbate oxidase homolog)
- LOC110736008 (L-ascorbate oxidase homolog)
- LOC110717798 (monocopper oxidase-like protein SKS1)
- AUR62041203
- LOC110682502 (laccase-11-like)
- LOC110704611 (monocopper oxidase-like protein SKU5)
- LOC110682179 (L-ascorbate oxidase-like)
- LOC110694441 (multicopper oxidase LPR2-like)
- AUR62044333
- LOC110727552 (monocopper oxidase-like protein SKU5)
- AUR62023636
- LOC110681712 (L-ascorbate oxidase homolog)
- AUR62040751
- AUR62022740
- LOC110696674 (uncharacterized LOC110696674)
- LOC110682253 (L-ascorbate oxidase homolog)
- LOC110685856 (laccase-11-like)
